Carbohydrate-active enzymes of one genome, by CAZy family (locus or protein name [GenBank protein]).
Glycoside Hydrolases (GH) in 13 proteins; GlycosylTransferases (GT) in 20 proteins; Carbohydrate Esterases (CE) in 2 proteins; Carbohydrate-Binding Modules (CBM) in 5 proteins

GH3
  ABVS_1945 [QZM12601.1]
GH23
  ABVS_0065 [QZM10813.1]
  ABVS_0533 [QZM11268.1]
  ABVS_0930 [QZM11635.1]
  ABVS_0536 [QZM11271.1]
GH23+CBM50+CBM50+CBM50+CBM50+CBM50+CBM50+CBM50+CBM50
  ABVS_2454 [QZM13099.1]
GH24
  ABVS_2527 [QZM13166.1]
GH25
  ABVS_1219 [QZM11911.1]
GH103
  ABVS_0388 [QZM11126.1]
  ABVS_1479 [QZM12156.1]
GH108
  ABVS_3064 [QZM13690.1]
GHnc
  ABVS_0414 [QZM11151.1]
  ABVS_0389 [QZM11127.1]
GT2
  ABVS_1370 [QZM12052.1]
  ABVS_1371 [QZM12053.1]
  ABVS_2282 [QZM12931.1]
GT4
  ABVS_1368 [QZM12050.1]
  ABVS_1369 [QZM12051.1]
  ABVS_2011 [QZM12667.1]
GT19
  ABVS_0048 [QZM10796.1]
GT20
  ABVS_2284 [QZM12933.1]
GT25
  ABVS_2039 [QZM12695.1]
GT28
  ABVS_1585 [QZM12255.1]
GT30
  ABVS_1609 [QZM12279.1]
GT51
  ABVS_0349 [QZM11088.1]
  ABVS_1108 [QZM11807.1]
  ABVS_2351 [QZM12999.1]
GT73
  ABVS_2041 [QZM12697.1]
GT119
  ABVS_0102 [QZM10845.1]
  ABVS_1173 [QZM11865.1]
GT121
  ABVS_1091 [QZM11790.1]
GT131
  ABVS_1372 [QZM12054.1]
GTnc
  ABVS_2040 [QZM12696.1]
CE4
  ABVS_3115 [QZM13739.1]
CE11
  ABVS_1591 [QZM12261.1]
CBM50
  ABVS_1263 [QZM11950.1]
  ABVS_1235 [QZM11922.1]
  ABVS_2597 [QZM13232.1]
  ABVS_2195 [QZM12846.1]

Together, these records describe Acinetobacter lwoffii VS15.